MapMan bin: RNA biosynthesis > RNA polymerase III-dependent transcription > TFIIIf transcription factor heterodimer
Species: Lactuca sativa
Database: MapMan bin assignment (PLAZA 5.0)
Identifier: 15.4.6
Parent bin: RNA biosynthesis > RNA polymerase III-dependent transcription
Child terms with annotated genes: RNA biosynthesis > RNA polymerase III-dependent transcription > TFIIIf transcription factor heterodimer > small subunit (2); RNA biosynthesis > RNA polymerase III-dependent transcription > TFIIIf transcription factor heterodimer > large subunit (2)

RNA biosynthesis > RNA polymerase III-dependent transcription > TFIIIf transcription factor heterodimer > small subunit (2):
- Lsat_1_v5_gn_4_150881
- Lsat_1_v5_gn_4_150860

RNA biosynthesis > RNA polymerase III-dependent transcription > TFIIIf transcription factor heterodimer > large subunit (2):
Lsat_1_v5_gn_5_141280 Lsat_1_v5_gn_2_128520
